# Rps15al4
Organism: Rattus norvegicus (translated from human by orthology)
Evidence: text mining, prediction, high-throughput screens or automatic expansion of pathway diagrams; not curated as such by hand
Identifier: D3ZLL8

Text-mined or predicted regulation:
- Zbtb4 (Zinc finger and BTB domain-containing protein 4) induces transcription of Rps15al4 [ExTRI; PMID 20144594]
- Transcription factors without a cited paper, each regulates transcription of Rps15al4: A0A8I5ZMQ8, E2f4, Ets1, Foxa1, Foxp1 [PAZAR, DoRothEA confidence D]; A6JIQ4, A6JMJ5, Taf1 [ENCODE-proximal]; Smad5 [ReMap, DoRothEA confidence D]